MapMan bin: Cellular respiration > oxidative phosphorylation > cytochrome c oxidase complex > accessory assembly components > component COX15
Species: Glycine max
Database: MapMan bin assignment (PLAZA 5.0)
Identifier: 2.4.5.2.3
Parent bin: Cellular respiration > oxidative phosphorylation > cytochrome c oxidase complex > accessory assembly components

Genes assigned to this bin (2):
- LOC100786107 (cytochrome c oxidase assembly protein COX15)
- LOC100784443 (cytochrome c oxidase assembly protein COX15)
